Clusters of the STRING functional association network
Organism: Papaver somniferum
Each line gives the genes, then the name.

C5167_036329, C5167_037011, C5167_039602, C5167_039601, C5167_020658, C5167_012282, C5167_022282, C5167_025542, C5167_025288, C5167_008931, C5167_033536, C5167_034047, C5167_049276, C5167_047474 -> Palmitoyltransferase complex, and Biotin metabolic process
C5167_024403, C5167_025994, C5167_025726, C5167_043316, C5167_045892 -> Mixed, incl. Ribosomal protein L22e, and Ribosomal protein L6e
C5167_036329, C5167_037011, C5167_012282, C5167_025542, C5167_025288, C5167_049276 -> Biotin metabolic process
C5167_017633, C5167_019836, C5167_014112, C5167_005142, C5167_043770 -> Glycosylceramide metabolic process, and Soladodine glucosyltransferase activity
C5167_036632, C5167_036733, C5167_036695, C5167_038232, C5167_036987, C5167_038749, C5167_017136, C5167_017226, C5167_016980, C5167_017348, C5167_012194, C5167_020920, C5167_012140, C5167_013000, C5167_014972, C5167_004550, C5167_015256, C5167_006474, C5167_007036, C5167_007022, C5167_021979, C5167_021938, C5167_023382, C5167_024437, C5167_008481, C5167_008249, C5167_009326, C5167_010833, C5167_010834, C5167_011134, C5167_011503, C5167_011383, C5167_031408, C5167_033354, C5167_034304, C5167_048124, C5167_048970, C5167_050379, C5167_000805, C5167_000791, C5167_000529, C5167_002134, C5167_002449, C5167_044956, C5167_045232, C5167_045378, C5167_047693, C5167_047691 -> Iron-sulfur cluster assembly, and Molybdenum cofactor biosynthesis
C5167_036632, C5167_036695, C5167_038232, C5167_036987, C5167_038749, C5167_017136, C5167_016980, C5167_017348, C5167_012194, C5167_012140, C5167_013000, C5167_004550, C5167_015256, C5167_006474, C5167_007022, C5167_021938, C5167_023382, C5167_024437, C5167_008481, C5167_008249, C5167_009326, C5167_010833, C5167_010834, C5167_011134, C5167_011503, C5167_031408, C5167_034304, C5167_048124, C5167_048970, C5167_000805, C5167_000791, C5167_000529, C5167_002134, C5167_002449, C5167_044956, C5167_045232, C5167_045378, C5167_047693, C5167_047691 -> Iron-sulfur cluster assembly, and Molybdenum cofactor biosynthesis
C5167_036632, C5167_038232, C5167_036987, C5167_038749, C5167_017136, C5167_016980, C5167_017348, C5167_012194, C5167_012140, C5167_013000, C5167_004550, C5167_015256, C5167_006474, C5167_007022, C5167_021938, C5167_023382, C5167_024437, C5167_008481, C5167_008249, C5167_011134, C5167_011503, C5167_034304, C5167_048970, C5167_000805, C5167_000791, C5167_000529, C5167_002134, C5167_044956, C5167_045232, C5167_045378, C5167_047693 -> Iron-sulfur cluster assembly, and Thioredoxin reductase
C5167_036632, C5167_036987, C5167_038749, C5167_017136, C5167_016980, C5167_017348, C5167_012194, C5167_012140, C5167_013000, C5167_015256, C5167_006474, C5167_021938, C5167_023382, C5167_008481, C5167_008249, C5167_011134, C5167_011503, C5167_048970, C5167_000805, C5167_000529, C5167_002134, C5167_044956, C5167_045232, C5167_045378, C5167_047693 -> Iron-sulfur cluster assembly, and Thioredoxin reductase
C5167_036632, C5167_036987, C5167_017136, C5167_016980, C5167_017348, C5167_012194, C5167_013000, C5167_015256, C5167_006474, C5167_021938, C5167_023382, C5167_008481, C5167_008249, C5167_000805, C5167_044956, C5167_045232, C5167_047693 -> Iron-sulfur cluster assembly, and Cysteine catabolic process
C5167_036632, C5167_017136, C5167_016980, C5167_017348, C5167_012194, C5167_006474, C5167_021938, C5167_023382, C5167_008481, C5167_008249, C5167_045232 -> Mixed, incl. [2Fe-2S] cluster assembly, and NifU-like N terminal domain
C5167_012194, C5167_006474, C5167_008481, C5167_008249, C5167_045232 -> Mixed, incl. Co-chaperone Hsc20, and NifU-like N terminal domain
C5167_036632, C5167_016980, C5167_017348, C5167_021938, C5167_023382 -> Mixed, incl. Frataxin, and [2Fe-2S] cluster assembly
C5167_038749, C5167_011134, C5167_000529, C5167_002134, C5167_045378 -> Cysteine desulfurase, SufS, and Thioredoxin reductase
C5167_010833, C5167_010834, C5167_031408, C5167_048124, C5167_047691 -> SUF system FeS cluster assembly, SufD, and Molybdenum cofactor biosynthesis
C5167_036733, C5167_017226, C5167_020920, C5167_014972, C5167_011383, C5167_033354, C5167_050379 -> D-cysteine desulfhydrase activity, and Sulfurtransferase TST/MPST-like
C5167_040441, C5167_018294, C5167_020341, C5167_005858, C5167_025992, C5167_034552, C5167_035501, C5167_049485, C5167_049114, C5167_050475 -> Mixed, incl. Ribosomal protein L19e, and BTB/POZ domain-containing protein At1g04390-like
NBP35, C5167_037864, C5167_038962, C5167_039448, C5167_038843, C5167_040088, C5167_018751, C5167_020886, C5167_012158, C5167_020653, C5167_021208, C5167_013157, C5167_006824, C5167_005466, C5167_006192, C5167_022201, NBP35-2, C5167_024298, C5167_025080, C5167_009139, C5167_009255, C5167_009634, NBP35-3, C5167_011219, C5167_032231, C5167_033647, C5167_032496, C5167_034674, C5167_034864, C5167_049558, C5167_050486, C5167_049436, C5167_051174, C5167_001158, C5167_003737, C5167_002833, C5167_003685, C5167_003722, C5167_042364, C5167_043974, C5167_043400, C5167_045093, C5167_044284, C5167_044285, C5167_046327, C5167_046843, C5167_047261 -> Iron-sulfur cluster assembly, and Glutaredoxin, PICOT-like
C5167_038962, C5167_039448, C5167_038843, C5167_020886, C5167_012158, C5167_006824, C5167_006192, C5167_022201, C5167_009139, C5167_009634, C5167_011219, C5167_033647, C5167_032496, C5167_034674, C5167_049558, C5167_050486, C5167_049436, C5167_051174, C5167_001158, C5167_003685, C5167_047261 -> BolA protein, and Glutaredoxin, PICOT-like
C5167_038962, C5167_038843, C5167_012158, C5167_006824, C5167_022201, C5167_009139, C5167_011219, C5167_033647, C5167_032496, C5167_034674, C5167_049558, C5167_050486, C5167_051174, C5167_001158, C5167_003685, C5167_047261 -> BolA protein, and Glutaredoxin, PICOT-like
C5167_038843, C5167_006824, C5167_022201, C5167_011219, C5167_033647, C5167_032496, C5167_049558, C5167_050486, C5167_001158, C5167_003685, C5167_047261 -> BolA protein, and Glutaredoxin, PICOT-like
C5167_006824, C5167_011219, C5167_032496, C5167_050486, C5167_001158, C5167_047261 -> BolA protein, and Hypothetical methyltransferase
C5167_018294, C5167_005858, C5167_025992, C5167_049485, C5167_050475 -> Mixed, incl. Ribosomal protein L13e, conserved site, and Ribosomal protein L13, eukaryotic/archaeal
NBP35, C5167_037864, C5167_040088, C5167_018751, C5167_021208, C5167_013157, C5167_005466, NBP35-2, C5167_024298, C5167_025080, C5167_009255, NBP35-3, C5167_032231, C5167_003737, C5167_002833, C5167_003722, C5167_042364, C5167_043974, C5167_045093, C5167_044284, C5167_044285, C5167_046843 -> Iron-sulfur cluster assembly, and Mitochondrial ABC transporters
C5167_040088, C5167_018751, C5167_021208, C5167_013157, C5167_005466, C5167_024298, C5167_025080, C5167_032231, C5167_003737, C5167_002833, C5167_003722, C5167_043974, C5167_045093, C5167_044284, C5167_044285, C5167_046843 -> Mixed, incl. CIA complex, and MIP18 family
C5167_040088, C5167_018751, C5167_024298, C5167_025080, C5167_032231, C5167_002833, C5167_003722, C5167_045093, C5167_044284, C5167_044285, C5167_046843 -> CIA complex, and Protein maturation by [4Fe-4S] cluster transfer
C5167_040088, C5167_024298, C5167_045093, C5167_044284, C5167_044285, C5167_046843 -> CIA complex, and MIP18 family
C5167_039270, C5167_040363, C5167_017220, C5167_012153, C5167_013009, C5167_022637, C5167_025210, C5167_009759, C5167_034341, C5167_000186, C5167_002123, C5167_046657 -> Mixed, incl. FeS cluster assembly SUF system, ATPase SufC, and SUF system FeS cluster assembly, SufBD, N-terminal
C5167_039270, C5167_013009, C5167_022637, C5167_025210, C5167_002123 -> FeS cluster assembly SUF system, ATPase SufC, and SUF system FeS cluster assembly, SufBD, N-terminal
C5167_038930, C5167_023862, C5167_032923, C5167_049058, C5167_050711 -> APO domain, and Sperm capacitation
C5167_039360, C5167_019214, C5167_012413, C5167_013076, C5167_023937, C5167_009168, C5167_032564 -> Mixed, incl. Yae1-like, and Formiminotransferase domain, N-terminal subdomain
C5167_036351, C5167_037973, C5167_038897, MOCS3, C5167_016859, C5167_016900, C5167_040456, C5167_017386, C5167_019083, C5167_019080, C5167_012695, C5167_012575, C5167_012776, C5167_013093, C5167_014863, C5167_015359, C5167_004693, C5167_006218, C5167_007155, C5167_024277, C5167_023685, C5167_023782, C5167_025315, MOCS3-2, C5167_010501, C5167_009684, C5167_032068, C5167_033389, C5167_032286, C5167_032475, C5167_035602, C5167_034011, C5167_048233, C5167_048298, C5167_049594, C5167_050286, C5167_049224, C5167_051131, C5167_001947, C5167_001123, C5167_001601, C5167_002255, C5167_002297, C5167_002296, C5167_003482, C5167_042959, C5167_003248, C5167_003789, C5167_042957, C5167_044986, C5167_045955, C5167_047178, C5167_046985, C5167_047782, C5167_047781 -> Mixed, incl. Ammonium transmembrane transport, and Nitrate transporter
C5167_036351, C5167_037973, C5167_038897, C5167_016859, C5167_017386, C5167_019080, C5167_012575, C5167_012776, C5167_013093, C5167_014863, C5167_006218, C5167_007155, C5167_024277, C5167_023685, C5167_010501, C5167_032068, C5167_035602, C5167_051131, C5167_001947, C5167_002255, C5167_002297, C5167_002296, C5167_003482, C5167_042959, C5167_003789, C5167_042957, C5167_044986, C5167_047178, C5167_047781 -> Ammonium transmembrane transport, and Nitrate transporter
C5167_037973, C5167_038897, C5167_016859, C5167_017386, C5167_019080, C5167_012575, C5167_012776, C5167_013093, C5167_014863, C5167_006218, C5167_007155, C5167_024277, C5167_023685, C5167_010501, C5167_051131, C5167_001947, C5167_002255, C5167_002297, C5167_002296, C5167_003482, C5167_042959, C5167_003789, C5167_044986, C5167_047178 -> Ammonium transmembrane transport, and Nitrate transporter
C5167_037973, C5167_038897, C5167_016859, C5167_017386, C5167_019080, C5167_012575, C5167_012776, C5167_013093, C5167_014863, C5167_006218, C5167_007155, C5167_023685, C5167_001947, C5167_002297, C5167_003482, C5167_042959, C5167_003789, C5167_044986 -> Ammonium transmembrane transport, and Nitrate transporter
C5167_037973, C5167_038897, C5167_017386, C5167_012575, C5167_012776, C5167_014863, C5167_023685, C5167_002297, C5167_003789, C5167_044986 -> Ammonium transmembrane transport, and Nitrogen regulatory protein PII
C5167_038897, C5167_017386, C5167_014863, C5167_023685, C5167_003789 -> Nitrogen regulatory protein PII, and Ammonium transmembrane transport
C5167_016859, C5167_013093, C5167_007155, C5167_001947, C5167_042959 -> Oxidoreductase activity, acting on other nitrogenous compounds as donors, and Nitrate transporter
MOCS3, C5167_040456, C5167_012695, C5167_015359, C5167_004693, C5167_023782, C5167_025315, MOCS3-2, C5167_033389, C5167_032286, C5167_032475, C5167_034011, C5167_048233, C5167_049594, C5167_050286, C5167_049224, C5167_001601, C5167_003248, C5167_045955, C5167_046985 -> Molybdenum cofactor biosynthesis
C5167_040456, C5167_015359, C5167_025315, MOCS3-2, C5167_032475, C5167_034011, C5167_049594, C5167_050286, C5167_049224, C5167_001601, C5167_045955, C5167_046985 -> Molybdopterin synthase complex, and MoaC family
C5167_040456, C5167_015359, C5167_025315, C5167_032475, C5167_034011, C5167_045955 -> Cyclic pyranopterin monophosphate synthase activity, and MoaE protein
